A KEGG organism pathway
Organism: Acetobacter pasteurianus IFO 3283-07 (Prokaryotes > Bacteria > Alphaproteobacteria > Acetobacter)
The steps and any description are KEGG's general ones. This genome's genes are matched to them by orthology.

## Reactions
* 5-Hydroxy-L-tryptophan => Serotonin. 5-Hydroxy-L-tryptophan <=> Serotonin + CO2 (R02701, EC 4.1.1.28). Catalysed by aromatic-L-amino-acid/L-tryptophan decarboxylase: APA07_11090.
* L-Tryptophan => Tryptamine. L-Tryptophan <=> Tryptamine + CO2 (R00685, EC 4.1.1.105, 4.1.1.28). Catalysed by aromatic-L-amino-acid/L-tryptophan decarboxylase: APA07_11090.
* 3-Hydroxyanthranilate => Cinnavalininate. 2 3-Hydroxyanthranilate + 4 Oxygen <=> Cinnavalininate + 2 Superoxide + 2 Hydrogen peroxide + 2 H+ (R02670, EC 1.11.1.6). Catalysed by catalase: APA07_13180.
* Indole-3-acetaldehyde => Indole-3-acetate. Indole-3-acetaldehyde + NAD+ + H2O <=> Indole-3-acetate + NADH + H+ (R02678, EC 1.2.1.3). Catalysed by aldehyde dehydrogenase (NAD+): APA07_20430.
* 3-Indoleacetonitrile => Indole-3-acetate. 3-Indoleacetonitrile + 2 H2O <=> Indole-3-acetate + Ammonia (R03093, EC 3.5.5.1). Catalysed by nitrilase: APA07_41660.
* 2-Oxoadipate => Glutaryl-CoA. 2-Oxoadipate + CoA + NAD+ <=> Glutaryl-CoA + CO2 + NADH + H+ (R01933, EC 1.2.1.-). Catalysed by dihydrolipoyl dehydrogenase: APA07_07680, APA07_12150; 2-oxoglutarate dehydrogenase E2 component (dihydrolipoamide succinyltransferase): APA07_07670.
* 5-Hydroxykynurenine => 5-Hydroxykynurenamine. 5-Hydroxykynurenamine + CO2 <=> 5-Hydroxykynurenine (R04909, EC 4.1.1.28). Catalysed by aromatic-L-amino-acid/L-tryptophan decarboxylase: APA07_11090.
* 5-Hydroxyindoleacetaldehyde => 5-Hydroxyindoleacetate. 5-Hydroxyindoleacetaldehyde + NAD+ + H2O <=> 5-Hydroxyindoleacetate + H+ + NADH (R04903, EC 1.2.1.3). Catalysed by aldehyde dehydrogenase (NAD+): APA07_20430.

The pathway described above: Tryptophan metabolism - Acetobacter pasteurianus IFO 3283-07
KEGG pathway apu00380
Class: Metabolism > Amino acid metabolism
